# Histidine metabolism - Janibacter cremeus
KEGG pathway jcr00340
Organism: Janibacter cremeus (Prokaryotes > Bacteria > Actinomycetota > Janibacter)
Derived from the reference map by orthology, which does not show that the pathway is active here.
Only part of this genome's gene assignments is listed here.
Class: Metabolism > Amino acid metabolism

## Histidine biosynthesis, PRPP => histidine (module M00026, complete in this genome)
1. 5-Phospho-alpha-D-ribose 1-diphosphate <=> 1-(5-Phospho-D-ribosyl)-ATP. 1-(5-Phospho-D-ribosyl)-ATP + Diphosphate <=> ATP + 5-Phospho-alpha-D-ribose 1-diphosphate (R01071, EC 2.4.2.17). Catalysed by ATP phosphoribosyltransferase: hisG (O9K63_05445).
2. 1-(5-Phospho-D-ribosyl)-ATP => Phosphoribosyl-AMP. 1-(5-Phospho-D-ribosyl)-ATP + H2O <=> Phosphoribosyl-AMP + Diphosphate (R04035, EC 3.6.1.31). Catalysed by phosphoribosyl-ATP pyrophosphohydrolase: O9K63_05450.
3. Phosphoribosyl-AMP => 5-(5-Phospho-D-ribosylaminoformimino)-1-(5-phosphoribosyl)-imidazole-4-carboxamide. Phosphoribosyl-AMP + H2O <=> 5-(5-Phospho-D-ribosylaminoformimino)-1-(5-phosphoribosyl)-imidazole-4-carboxamide (R04037, EC 3.5.4.19). Catalysed by phosphoribosyl-AMP cyclohydrolase: hisI (O9K63_05420).
4. 5-(5-Phospho-D-ribosylaminoformimino)-1-(5-phosphoribosyl)-imidazole-4-carboxamide <=> N-(5'-Phospho-D-1'-ribulosylformimino)-5-amino-1-(5''-phospho-D-ribosyl)-4-imidazolecarboxamide (R04640, EC 5.3.1.16). Catalysed by phosphoribosyl isomerase A: priA (O9K63_05830).
5. N-(5'-Phospho-D-1'-ribulosylformimino)-5-amino-1-(5''-phospho-D-ribosyl)-4-imidazolecarboxamide => D-erythro-1-(Imidazol-4-yl)glycerol 3-phosphate. N-(5'-Phospho-D-1'-ribulosylformimino)-5-amino-1-(5''-phospho-D-ribosyl)-4-imidazolecarboxamide + L-Glutamine <=> D-erythro-1-(Imidazol-4-yl)glycerol 3-phosphate + 1-(5'-Phosphoribosyl)-5-amino-4-imidazolecarboxamide + L-Glutamate (R04558, EC 4.3.2.10). Catalysed by imidazole glycerol-phosphate synthase subunit HisF: hisF (O9K63_05430); imidazole glycerol-phosphate synthase subunit HisH: hisH (O9K63_05835).
6. D-erythro-1-(Imidazol-4-yl)glycerol 3-phosphate => 3-(Imidazol-4-yl)-2-oxopropyl phosphate. D-erythro-1-(Imidazol-4-yl)glycerol 3-phosphate <=> 3-(Imidazol-4-yl)-2-oxopropyl phosphate + H2O (R03457, EC 4.2.1.19). Catalysed by imidazoleglycerol-phosphate dehydratase: hisB (O9K63_05845).
7. 3-(Imidazol-4-yl)-2-oxopropyl phosphate <=> L-Histidinol phosphate. L-Histidinol phosphate + 2-Oxoglutarate <=> 3-(Imidazol-4-yl)-2-oxopropyl phosphate + L-Glutamate (R03243, EC 2.6.1.9). Catalysed by histidinol-phosphate aminotransferase: O9K63_05850, hisC (O9K63_10150).
8. L-Histidinol phosphate => L-Histidinol. L-Histidinol phosphate + H2O <=> L-Histidinol + Orthophosphate (R03013, EC 3.1.3.15). Catalysed by histidinol-phosphatase: O9K63_00270, O9K63_16610.
9. L-Histidinol => L-Histidinal. L-Histidinol + NAD+ <=> L-Histidinal + NADH + H+ (R03012, EC 1.1.1.23). Catalysed by histidinol dehydrogenase: hisD (O9K63_05855).
10. L-Histidinal => L-Histidine. L-Histidinal + H2O + NAD+ <=> L-Histidine + NADH + H+ (R01163, EC 1.1.1.23). Catalysed by histidinol dehydrogenase: hisD.

## Histidine degradation, histidine => N-formiminoglutamate => glutamate (module M00045, complete in this genome)
1. L-Histidine => Urocanate. L-Histidine <=> Urocanate + Ammonia (R01168, EC 4.3.1.3). Catalysed by histidine ammonia-lyase: hutH (O9K63_15760).
2. Urocanate => 4-Imidazolone-5-propanoate. 4-Imidazolone-5-propanoate <=> Urocanate + H2O (R02914, EC 4.2.1.49). Catalysed by urocanate hydratase: O9K63_15765.
3. 4-Imidazolone-5-propanoate => N-Formimino-L-glutamate. 4-Imidazolone-5-propanoate + H2O <=> N-Formimino-L-glutamate (R02288, EC 3.5.2.7). Catalysed by imidazolonepropionase: hutI (O9K63_15775).
4. N-Formimino-L-glutamate => N-Formyl-L-glutamate. Reaction R02286.
5. N-Formyl-L-glutamate => L-Glutamate. Reaction R00525.
* Alternative to steps 4-5: N-Formimino-L-glutamate => L-Glutamate. N-Formimino-L-glutamate + H2O <=> L-Glutamate + Formamide (R02285, EC 3.5.3.8). Catalysed by formiminoglutamase: hutG (O9K63_15770).

## Further reactions
* L-Histidine => Hercynine. L-Histidine + 3 S-Adenosyl-L-methionine + H+ <=> Hercynine + 3 S-Adenosyl-L-homocysteine (R01169, EC 2.1.1.44). Catalysed by L-histidine Nalpha-methyltransferase: egtD (O9K63_13320).

## Modules complete in this genome
* Histidine biosynthesis, PRPP => histidine (M00026)
* Histidine degradation, histidine => N-formiminoglutamate => glutamate (M00045)
